Reactions with no subsystem in Dickeya zeae (strain Ech1591) (part 2 of 6)
Subsystem of Path2Models BMID000000140652, a genome-scale metabolic model of Dickeya zeae (strain Ech1591). It holds 879 reactions and 651 genes.

reaction | equation | compartment | EC | gene rule | PMID
MNXR21810_i | a DsrEFH complex + [DsrC] persulfide <=> [DsrEFH complex] persulfide + a DsrC sulfur carrier protein | intracellular | - | - | -
MNXR37480_i | a DsrEFH complex + a perthiol <=> [DsrEFH complex] persulfide + holo-[acyl-carrier protein] | intracellular | - | - | -
MNXR64009_i | a cis-delta17-C36:1-[acp] + a malonyl-[acp] <=> a cis-delta19-3-oxo-C38:1-[acp] + CO(2) + holo-[acyl-carrier protein] | intracellular | 2.3.1.41 | MetaCyc_GJ85_1672_MONOMER | -
MNXR64012_i | H(+) + a cis-delta19-3-oxo-C38:1-[acp] + NADPH <=> a cis-delta19-3-hydroxyC38:1-[acp] + NADP(+) | intracellular | 1.1.1.100 | MetaCyc_GJ85_1674_MONOMER | -
NADPH2:quinone oxidoreductase | a quinone + NADPH <=> NADP(+) + semiquinone | intracellular | 1.6.5.5 | MetaCyc_GJ85_3920_MONOMER | -
MNXR5632_i | H(+) + oxalatosuccinate(3-) + NADPH <=> D-threo-isocitrate(3-) + NADP(+) | intracellular | 1.1.1.-, 1.1.1.42 | MetaCyc_GJ85_1998_MONOMER | -
MNXR3074_i | D-threo-isocitrate(3-) <=> succinate(2-) + glyoxylate | intracellular | 4.1.3.1 | MetaCyc_GJ85_382_MONOMER | -
MNXR62931_i | H(+) + 2-iminoacetate + H2O <=> NH4(+) + glyoxylate | intracellular | 1.4.3.19 | - | -
Cystathionine L-homocysteine-lyase (deaminating) | H2O + cystathionine <=> homocysteine zwitterion + NH4(+) + pyruvate | intracellular | 4.4.1.8 | metC [Dd1591_3762] | -
MNXR2930_i | H(+) + 2 L-methionine zwitterion <=> S-methyl-L-methionine zwitterion + homocysteine zwitterion | intracellular | 2.1.1.10 | MetaCyc_GJ85_3829_MONOMER | -
R07641 | 2 H(+) + carbamoyl phosphate(2-) + 2 ADP + phosphate <=> NH4(+) + 2 ATP + bicarbonate | intracellular | 6.3.4.16, 6.3.5.5 | MetaCyc_GJ85_573_MONOMER or MetaCyc_GJ85_574_MONOMER or MetaCyc_GJ85_1634_MONOMER | -
MNXR61852_i | H(+) + ADP + phosphate + malonyl-CoA <=> acetyl-CoA(4-) + ATP + bicarbonate | intracellular | 6.4.1.2 | MetaCyc_GJ85_1415_MONOMER or MetaCyc_GJ85_2535_MONOMER or MetaCyc_GJ85_3217_MONOMER or MetaCyc_GJ85_3924_MONOMER or MetaCyc_GJ85_3925_MONOMER | -
MNXR20175_i | H(+) + a carboxylated-biotinylated [BCCP dimer] + ADP + phosphate <=> ATP + bicarbonate + a biotinylated [BCCP dimer] | intracellular | 6.3.4.14 | MetaCyc_GJ85_2535_MONOMER or MetaCyc_GJ85_3925_MONOMER | -
MNXR6776_i | oxaloacetate + phosphate <=> bicarbonate + phosphoenolpyruvate | intracellular | 4.1.1.31 | MetaCyc_GJ85_4023_MONOMER | -
MNXR61460_i | H(+) + NADH(2-) + bicarbonate + propanoyl-CoA <=> CoA + H2O + 2-methyl-3-oxopropanoate + NAD(+) | intracellular | 1.2.1.27 | MetaCyc_GJ85_3415_MONOMER | -
4-(phosphonooxy)threonine:NAD oxidoreductase | NADH(2-) + 3-ammonio-2-oxopropyl phosphate(1-) + CO(2) <=> 4-(phosphonooxy)-L-threonine + NAD(+) | intracellular | 1.1.1.262 | MetaCyc_GJ85_583_MONOMER or MetaCyc_GJ85_668_MONOMER | -
MNXR21032_i | H(+) + NADH(2-) + (5-hydroxyindol-3-yl)acetaldehyde <=> NAD(+) + 5-hydroxytryptophol | intracellular | 1.1.1.1 | MetaCyc_GJ85_2250_MONOMER | -
MNXR22345_i | H(+) + NADH(2-) + 3-[(3aS,4S,5R,7aS)-5-hydroxy-7a-methyl-1-oxo-octahydro-1H-inden-4-yl]-3-oxopropanoyl-CoA <=> NAD(+) + 3-[(3aS,4S,5R,7aS)-5-hydroxy-7a-methyl-1-oxo-octahydro-1H-inden-4-yl]-3-hydroxypropanoyl-CoA | intracellular | 1.1.1.35 | - | -
MNXR22344_i | H2O + (2E)-3-[(3aS,4S,5R,7aS)-5-hydroxy-7a-methyl-1-oxo-octahydro-1H-inden-4-yl]prop-2-enoyl-CoA <=> 3-[(3aS,4S,5R,7aS)-5-hydroxy-7a-methyl-1-oxo-octahydro-1H-inden-4-yl]-3-hydroxypropanoyl-CoA | intracellular | 4.2.1.- | - | -
MNXR64215_i | H2O + 2 NAD(+) + UDP-N-acetyl-alpha-D-mannosamine <=> 3 H(+) + 2 NADH(2-) + UDP-N-acetyl-beta-D-mannosaminouronate | intracellular | 1.1.1.- | MetaCyc_GJ85_168_MONOMER | -
MNXR56888_i | H(+) + UDP + beta-D-ManNAcA-(1->4)-alpha-D-GlcNAc-1-diphospho-ditrans,octacis-undecaprenol <=> N-acetyl-D-glucosaminyldiphospho-ditrans,octacis-undecaprenol + UDP-N-acetyl-beta-D-mannosaminouronate | intracellular | 2.4.1.180 | MetaCyc_GJ85_174_MONOMER | -
UDP-N-acetyl-D-glucosamine:undecaprenyl-phosphate N-acetyl-D-glucosamine phosphotransferase | UDP-N-acetyl-alpha-D-glucosamine(2-) + ditrans,octacis-undecaprenyl phosphate <=> N-acetyl-D-glucosaminyldiphospho-ditrans,octacis-undecaprenol + UMP(2-) | intracellular | 2.7.8.33 | MetaCyc_GJ85_165_MONOMER | -
MNXR37391_i | ditrans,octacis-undecaprenyl phosphate + UDP-N-acetylmuramoyl-L-alanyl-γ-D-glutamyl-L-lysyl-D-alanine <=> N-acetylmuramoyl-L-alanyl-γ-D-glutamyl-L-lysyl- D-alanyl-diphosphoundecaprenol + UMP(2-) | intracellular | 2.7.8.13 | MetaCyc_GJ85_626_MONOMER | -
MNXR62354_i | H(+) + N-acetylmuramoyl-L-alanyl-D-glutamyl-L-lysyl-D-alanine-diphosphoundecaprenyl-N-acetylglucosamine + UDP <=> N-acetylmuramoyl-L-alanyl-γ-D-glutamyl-L-lysyl- D-alanyl-diphosphoundecaprenol + UDP-N-acetyl-alpha-D-glucosamine(2-) | intracellular | 2.4.1.227 | MetaCyc_GJ85_629_MONOMER | -
MNXR62270_i | H(+) + N-acetylglucosamine--N-acetylmuramyl-(pentapeptide) pyrophosphoryl-decaprenol + UDP <=> N-acetylmuramoyl-pentapeptide-diphospho-decaprenol + UDP-N-acetyl-alpha-D-glucosamine(2-) | intracellular | 2.4.1.227 | MetaCyc_GJ85_629_MONOMER | -
MNXR62269_i | UDP-N-acetylmuramoyl-L-alanyl-D-glutamyl-6-carboxy-L-lysyl-D-alanyl-D-alanine + trans,octacis-decaprenyl phosphate <=> N-acetylmuramoyl-pentapeptide-diphospho-decaprenol + UMP(2-) | intracellular | 2.7.8.- | MetaCyc_GJ85_626_MONOMER | -
MNXR36198_i | UDP-N-acetylmuramoyl-L-alanyl-gamma-D-glutamyl-L-lysyl-D-alanyl-D-alanine(3-) + ditrans,octacis-undecaprenyl phosphate <=> undecaprenyldiphosphonato-N-acetylmuramoyl-L-alanyl-D-gamma-glutamyl-L-lysyl-D-alanyl-D-alanine + UMP(2-) | intracellular | 2.7.8.13 | MetaCyc_GJ85_626_MONOMER | -
MNXR61617_i | UMP(2-) + α-D-galactosyl-diphosphoundecaprenol <=> ditrans,octacis-undecaprenyl phosphate + UDP-alpha-D-galactose | intracellular | 2.7.8.6 | MetaCyc_GJ85_2919_MONOMER or MetaCyc_GJ85_3640_MONOMER | -
MNXR63867_i | UDP + 4-deoxy-4-formamido-α-L-arabinopyranosyl ditrans,octacis-undecaprenyl phosphate <=> UDP-4-deoxy-4-formamido-beta-L-arabinose + ditrans,octacis-undecaprenyl phosphate | intracellular | 2.7.8.30 | MetaCyc_GJ85_4326_MONOMER | -
MNXR63857_i | 2 4-amino-4-deoxy-alpha-L-arabinopyranosyl ditrans,octacis-undecaprenyl phosphate + Kdo2-lipid A(6-) <=> (beta-L-Ara4N)2-(KDO)2-lipid A(2-) + 2 ditrans,octacis-undecaprenyl phosphate | intracellular | 2.4.2.43 | MetaCyc_GJ85_4329_MONOMER | -
MNXR63879_i | H(+) + UDP + galactosyl-glucosyl-(heptosyl)3-Kdo2-lipid A-bisphosphate <=> UDP-alpha-D-galactose + glucosyl-(heptosyl)3-Kdo2-lipid A-bisphosphate | intracellular | 2.4.1.44 | - | -
MNXR37957_i | H(+) + ADP + glucosyl-(heptosyl)3-Kdo2-lipid A-bisphosphate <=> ATP + glucosyl-(heptosyl)3-Kdo2-lipid A-phosphate | intracellular | 2.7.1.- | - | -
MNXR37956_i | H(+) + ADP + glucosyl-(heptosyl)3-Kdo2-lipid A-phosphate <=> ADP-L-glycero-beta-D-manno-heptose + glucosyl-(heptosyl)2-Kdo2-lipid A-phosphate | intracellular | 2.4.-.- | MetaCyc_GJ85_4044_MONOMER | -
MNXR37955_i | H(+) + ADP + glucosyl-(heptosyl)2-Kdo2-lipid A-phosphate <=> ATP + glucosyl-(heptosyl)2-Kdo2-lipid A | intracellular | 2.7.1.- | - | -
MNXR63878_i | H(+) + UDP + glucosyl-(heptosyl)2-Kdo2-lipid A <=> UDP-D-glucose(2-) + (heptosyl)2-Kdo2-lipid A | intracellular | 2.4.1.- | MetaCyc_GJ85_4045_MONOMER | -
MNXR37951_i | H(+) + ADP + (heptosyl)2-Kdo2-lipid A <=> ADP-L-glycero-beta-D-manno-heptose + heptosyl-Kdo2-lipid A | intracellular | 2.-.-.- | MetaCyc_GJ85_4042_MONOMER or MetaCyc_GJ85_4043_MONOMER | -
MNXR37961_i | H(+) + ADP + lipid A-core <=> ADP-L-glycero-beta-D-manno-heptose + galactosyl-(glucosyl)3-(heptosyl)3-Kdo2-lipid A-bisphosphate | intracellular | 2.4.-.- | - | -
MNXR63881_i | H(+) + UDP + galactosyl-(glucosyl)3-(heptosyl)3-Kdo2-lipid A-bisphosphate <=> UDP-D-glucose(2-) + galactosyl-(glucosyl)2-(heptosyl)3-Kdo2-lipid A-bisphosphate | intracellular | 2.4.1.58 | - | -
MNXR63880_i | H(+) + UDP + galactosyl-(glucosyl)2-(heptosyl)3-Kdo2-lipid A-bisphosphate <=> UDP-D-glucose(2-) + galactosyl-glucosyl-(heptosyl)3-Kdo2-lipid A-bisphosphate | intracellular | 2.4.1.73 | - | -
MNXR61899_i | cellulose + UDP <=> cellulose + UDP-D-glucose(2-) | intracellular | 2.4.1.12 | MetaCyc_GJ85_4177_MONOMER or MetaCyc_GJ85_4178_MONOMER | -
MNXR61898_i | GDP(2-) + a 1,4-β-D-glucan <=> cellulose + GDP-D-glucose | intracellular | 2.4.1.29 | MetaCyc_GJ85_4178_MONOMER | -
MNXR49662_i | cellodextrin <=> cellulose + H2O | intracellular | 3.2.1.4 | MetaCyc_GJ85_756_MONOMER or MetaCyc_GJ85_767_MONOMER or MetaCyc_GJ85_768_MONOMER or MetaCyc_GJ85_1756_MONOMER or MetaCyc_GJ85_3815_MONOMER or MetaCyc_GJ85_1579_MONOMER or MetaCyc_GJ85_4174_MONOMER | -
MNXR63367_i | a glucosylated glycogenin + UDP <=> a glucosylated glycogenin + UDP-D-glucose(2-) | intracellular | 2.4.1.11 | MetaCyc_GJ85_237_MONOMER | -
MNXR22897_i | glycogen <=> a glucosylated glycogenin | intracellular | 2.4.1.18 | MetaCyc_GJ85_234_MONOMER | -
MNXR37953_i | 2 H(+) + ADP-L-glycero-beta-D-manno-heptose + Kdo2-lipid A(6-) <=> ADP + heptosyl-Kdo2-lipid A | intracellular | 2.4.-.- | MetaCyc_GJ85_4043_MONOMER | -
RXN-14025 | UMP(2-) + H2O <=> uridine + phosphate | intracellular | - | MetaCyc_GJ85_3099_MONOMER | -
MNXR6175_i | H2O + uridine <=> uracil + aldehydo-D-ribose | intracellular | 3.2.2.3 | - | -
MNXR24255_i | beta-D-ribose <=> aldehydo-D-ribose | intracellular | - | - | -
MNXR24172_i | H2O + guanosine <=> aldehydo-D-ribose + guanine | intracellular | 3.2.2.1 | - | -
MNXR5507_i | H2O + cytidine <=> aldehydo-D-ribose + cytosine | intracellular | 3.2.2.- | - | -
MNXR62118_i | H(+) + ADP + D-ribose 5-phosphate <=> aldehydo-D-ribose + ATP | intracellular | 2.7.1.15 | MetaCyc_GJ85_4272_MONOMER | -
MNXR20082_i | H2O + adenosine <=> adenine + aldehydo-D-ribose | intracellular | 3.2.2.7 | MetaCyc_GJ85_2676_MONOMER | -
ATP:3'-dephospho-CoA 5-triphosphoribosyltransferase | adenine + 2'-(5''-triphosphoribosyl)-3'-dephospho-CoA <=> ATP + 3'-dephospho-CoA(2-) | intracellular | 2.7.8.25 | MetaCyc_GJ85_2372_MONOMER or MetaCyc_GJ85_2669_MONOMER | -
MNXR24120_i | 2 H(+) + an epoxyqueuosine34 in tRNA + adenine + L-methionine zwitterion <=> a 7-aminomethyl-7-deazaguanosine34 in tRNA + S-adenosyl-L-methionine | intracellular | 2.4.99.17 | MetaCyc_GJ85_3166_MONOMER | -
MNXR63854_i | 7-ammoniomethyl-7-deazaguanine + a guanine34 in tRNA <=> a 7-aminomethyl-7-deazaguanosine34 in tRNA + guanine | intracellular | 2.4.2.29 | MetaCyc_GJ85_3165_MONOMER | -
MNXR62085_i | H(+) + queuine + a guanine34 in tRNA <=> guanine + queuosine at position 34 of a tRNA | intracellular | 2.4.2.29 | MetaCyc_GJ85_3165_MONOMER | -
MNXR49556_i | an epoxyqueuosine34 in tRNA <=> queuosine at position 34 of a tRNA | intracellular | - | MetaCyc_GJ85_505_MONOMER | -
S-Adenosyl-L-methionine:unsaturated-phospholipid methyltransferase (cyclizing) | H(+) + S-adenosyl-L-homocysteine + a phospholipid cyclopropane fatty acid <=> a phospholipid olefinic fatty acid + S-adenosyl-L-methionine | intracellular | 2.1.1.79 | MetaCyc_GJ85_1217_MONOMER or MetaCyc_GJ85_1767_MONOMER or MetaCyc_GJ85_2826_MONOMER | -
MNXR710_i | H(+) + S-adenosyl-L-homocysteine + menaquinol-8 <=> S-adenosyl-L-methionine + 2-demethylmenaquinol-8 | intracellular | 2.1.1.163 | MetaCyc_GJ85_2724_MONOMER or MetaCyc_GJ85_4010_MONOMER | -
MNXR55224_i | H(+) + 1,4-dihydroxy-2-naphthoate + all-trans-Octaprenyl diphosphate <=> diphosphate(3-) + CO(2) + 2-demethylmenaquinol-8 | intracellular | 2.5.1.74 | MetaCyc_GJ85_112_MONOMER | -
MNXR62640_i | 2 H(+) + 2-Methyl-4-amino-5-hydroxymethylpyrimidine diphosphate + 2-(2-carboxy-4-methylthiazol-5-yl)ethyl phosphate <=> diphosphate(3-) + CO(2) + thiamine(1+) monophosphate(2-) | intracellular | 2.5.1.3 | MetaCyc_GJ85_3958_MONOMER | -
MNXR63794_i | H(+) + an octanoyl-[acp] + malonyl-CoA <=> CoA + CO(2) + a 3-oxo-decanoyl-[acp] | intracellular | 2.3.1.41 | MetaCyc_GJ85_1404_MONOMER or MetaCyc_GJ85_1672_MONOMER | -
MNXR37882_i | CO(2) + a 3-oxo-decanoyl-[acp] + holo-[acyl-carrier protein] <=> an octanoyl-[acp] + a malonyl-[acp] | intracellular | 2.3.1.41 | - | -
MNXR23950_i | H(+) + NADH(2-) + a trans oct-2-enoyl-[acp] <=> an octanoyl-[acp] + NAD(+) | intracellular | 1.3.1.9 | - | -
MNXR62130_i | H(+) + 5'-S-methyl-5'-thioadenosine + VAI-2 + holo-[acyl-carrier protein] <=> S-adenosyl-L-methionine + an octanoyl-[acp] | intracellular | 2.3.1.184 | MetaCyc_GJ85_101_MONOMER | -
MNXR37668_i | ATP + octanoate + holo-[acyl-carrier protein] <=> diphosphate(3-) + AMP + an octanoyl-[acp] | intracellular | 6.2.1.20 | MetaCyc_GJ85_769_MONOMER | -
MNXR63989_i | an octanoyl-[acp] + lipoylprotein <=> a [lipoyl-carrier protein] N6-octanoyl-L-lysine + holo-[acyl-carrier protein] | intracellular | 2.3.1.181 | MetaCyc_GJ85_3036_MONOMER | -
MNXR62756_i | a [glycine-cleavage complex H protein] N6-octanoyl-L-lysine + lipoylprotein <=> a [lipoyl-carrier protein] N6-octanoyl-L-lysine + glycine cleavage system lipoyl carrier | intracellular | 2.3.1.- | - | -
MNXR63877_i | ATP + octanoate + lipoylprotein <=> diphosphate(3-) + AMP + a [lipoyl-carrier protein] N6-octanoyl-L-lysine | intracellular | - | - | -
MNXR63990_i | 2 5'-deoxyadenosine + 2 L-methionine zwitterion + a [lipoyl-carrier protein] N6-lipoyl-L-lysine <=> 2 S-adenosyl-L-methionine + a [lipoyl-carrier protein] N6-octanoyl-L-lysine + 2 hydrogen sulfide | intracellular | 2.8.1.8 | MetaCyc_GJ85_3037_MONOMER | -
MNXR61903_i | S-adenosyl-L-methionine + peptidyl-glutamate <=> a protein-L-glutamate--O5-methyl-ester + S-adenosyl-L-homocysteine | intracellular | 2.1.1.80 | MetaCyc_GJ85_1593_MONOMER | -
MNXR62022_i | methanol + peptidyl-glutamate <=> a protein-L-glutamate--O5-methyl-ester + H2O | intracellular | 3.1.1.61 | MetaCyc_GJ85_1594_MONOMER | -
R02961 | H(+) + DNA-6-Methyl-Amino-Purines + S-adenosyl-L-homocysteine <=> DNA-Adenines + S-adenosyl-L-methionine | intracellular | 2.1.1.72 | MetaCyc_GJ85_274_MONOMER or MetaCyc_GJ85_1389_MONOMER or MetaCyc_GJ85_3753_MONOMER | -
MNXR24116_i | H(+) + S-adenosyl-L-homocysteine + a [protein]-N5-methyl-L-glutamine <=> S-adenosyl-L-methionine + a [protein]-L-glutamine | intracellular | - | MetaCyc_GJ85_2126_MONOMER | -
MNXR24277_i | S-adenosyl-L-homocysteine + a methylated ribosomal protein L11 <=> S-adenosyl-L-methionine + a non-methylated ribosomal protein L11 | intracellular | - | MetaCyc_GJ85_3928_MONOMER | -
MNXR57397_i | H(+) + N1-methylguanine745 in 23S rRNA + S-adenosyl-L-homocysteine <=> guanine745 in 23S rRNA + S-adenosyl-L-methionine | intracellular | 2.1.1.187 | MetaCyc_GJ85_2031_MONOMER | -
S-adenosyl-L-methionine:tRNA 5-methylaminomethyl-2-thiouridine methyltransferase | H(+) + S-adenosyl-L-homocysteine + tRNA containing 5-methylaminomethyl-2-thiouridylate <=> S-adenosyl-L-methionine + a tRNA containing 5-aminomethyl-2-thiouridine | intracellular | 2.1.1.61 | MetaCyc_GJ85_1403_MONOMER | -
MNXR49917_i | S-adenosyl-L-methionine + a reduced flavodoxin + a [formate C acetyltransferase]-glycine <=> a [formate C acetyltransferase]-glycin -2-yl radical + a flavodoxin semiquinone + 5'-deoxyadenosine + L-methionine zwitterion | intracellular | 1.97.1.4 | MetaCyc_GJ85_2401_MONOMER | -
MNXR20781_i | S-adenosyl-L-methionine + an inactive ribonucleoside triphosphate reductase <=> an active ribonucleoside triphosphate reductase + 5'-deoxyadenosine + L-methionine zwitterion | intracellular | 1.97.1.- | MetaCyc_GJ85_3831_MONOMER | -
MNXR57577_i | 3 H(+) + 5'-deoxyadenosine + formate + L-methionine zwitterion + 4-amino-2-methyl-5-phosphonatomethylpyrimidine(2-) + carbon monoxide <=> S-adenosyl-L-methionine + 5-amino-1-(5-phosphonato-D-ribosyl)imidazol-3-ium | intracellular | 4.1.99.17 | MetaCyc_GJ85_3957_MONOMER | -
S-adenosyl-L-methionine:fluoride adenosyltransferase | 5'-deoxy-5'-fluoroadenosine + L-methionine zwitterion <=> S-adenosyl-L-methionine + fluoride | intracellular | 2.5.1.63 | - | -
MNXR57392_i | H(+) + 5-methylcytosine1407 in 16S rRNA + S-adenosyl-L-homocysteine <=> cytosine1407 in 16S rRNA + S-adenosyl-L-methionine | intracellular | 2.1.1.178 | MetaCyc_GJ85_1893_MONOMER | -
MNXR49698_i | S-adenosyl-L-homocysteine + a methylated methyl acceptor <=> S-adenosyl-L-methionine + a demethylated methyl acceptor | intracellular | 2.1.1.- | - | -
MNXR62128_i | H(+) + 5'-S-methyl-5'-thioadenosine + N-(3-oxododecanoyl)homoserine lactone + holo-[acyl-carrier protein] <=> S-adenosyl-L-methionine + a 3-oxo-dodecanoyl-[acp] | intracellular | 2.3.1.184 | MetaCyc_GJ85_101_MONOMER | -
MNXR37883_i | CO(2) + a 3-oxo-dodecanoyl-[acp] + holo-[acyl-carrier protein] <=> a decanoyl-[acp] + a malonyl-[acp] | intracellular | 2.3.1.41 | MetaCyc_GJ85_1404_MONOMER | -
MNXR63795_i | H(+) + a decanoyl-[acp] + malonyl-CoA <=> CoA + CO(2) + a 3-oxo-dodecanoyl-[acp] | intracellular | 2.3.1.41 | MetaCyc_GJ85_1404_MONOMER or MetaCyc_GJ85_1672_MONOMER | -
MNXR23874_i | H(+) + NADPH + a 3-oxo-dodecanoyl-[acp] <=> a (R)-3-hydroxydodecanoyl-[acp] + NADP(+) | intracellular | 1.1.1.100 | MetaCyc_GJ85_1674_MONOMER | -
MNXR23875_i | H2O + a trans dodec-2-enoyl-[acp] <=> a (R)-3-hydroxydodecanoyl-[acp] | intracellular | 4.2.1.59 | - | -
MNXR3069_i | D-threo-isocitrate(3-) + NADP(+) <=> CO(2) + 2-oxoglutarate + NADPH | intracellular | 1.1.1.42 | MetaCyc_GJ85_1998_MONOMER | -
2-oxoglutarate:oxygen oxidoreductase (decarboxylating, ethylene-forming) | 2 H(+) + 2-oxoglutarate + dioxygen <=> 3 CO(2) + H2O + ethene | intracellular | 1.13.12.19 | - | -
MNXR62620_i | 2 CO(2) + methanethiol + ethene <=> 4-methylthio-2-oxobutanoate + hydroxyl | intracellular | - | - | -
MNXR62621_i | H(+) + Fe(2+) + hydrogen peroxide <=> Fe(3+) + H2O + hydroxyl | intracellular | - | - | -
MNXR62372_i | H(+) + 8-oxo-dGTP <=> dGTP(3-) + hydroxyl | intracellular | - | - | -
MNXR62371_i | H(+) + 8-oxo-GTP <=> GTP + hydroxyl | intracellular | - | - | -
MNXR24366_i | H2O + dGTP(3-) + an oxidized flavodoxin <=> a reduced flavodoxin + GTP | intracellular | - | - | -
RXN-13837 | 7-oxoheptanoyl-[acyl-carrier-protein]: + an oxidized flavodoxin + H2O <=> a pimelyl-[acp] + a reduced flavodoxin + H(+) | intracellular | - | - | -
RXN-13834 | acyl-[acyl-carrier protein] + 2 a reduced flavodoxin + 3 dioxygen <=> a pimelyl-[acp] + an n-alkanal + 2 an oxidized flavodoxin + 3 H2O + H(+) | intracellular | - | - | -
RXN-13991 | a 7,8-dihydroxy-long-chain acyl-[acp]: + dioxygen + a reduced flavodoxin <=> 7-oxoheptanoyl-[acyl-carrier-protein]: + an n-alkanal + 2 H2O + an oxidized flavodoxin | intracellular | - | - | -
RXN-13836 | a 7-hydroxy-long-chain acyl-[acp]: + a reduced flavodoxin + dioxygen <=> a 7,8-dihydroxy-long-chain acyl-[acp]: + an oxidized flavodoxin + H2O | intracellular | - | - | -
RXN-13835 | acyl-[acyl-carrier protein] + a reduced flavodoxin + dioxygen <=> a 7-hydroxy-long-chain acyl-[acp]: + an oxidized flavodoxin + H2O | intracellular | - | - | -
MNXR24365_i | H2O + dATP + an oxidized flavodoxin <=> ATP + a reduced flavodoxin | intracellular | - | - | -
MNXR24363_i | H2O + dCTP(3-) + an oxidized flavodoxin <=> a reduced flavodoxin + CTP(3-) | intracellular | - | - | -
MNXR24364_i | H2O + an oxidized flavodoxin + dUTP(3-) <=> UTP (3-) + a reduced flavodoxin | intracellular | - | - | -
MNXR24870_i | diphosphate(3-) + a uridylylated PII protein <=> a PII protein + UTP (3-) | intracellular | 2.7.7.59 | MetaCyc_GJ85_3235_MONOMER | -
MNXR14429_i | H(+) + 2 H(+) + UMP(2-) + 2 phosphate <=> UTP (3-) + 2 H2O | intracellular | 3.1.3.2, 3.6.1.29, 3.6.1.5 | - | -
MNXR63932_i | H(+) + a 1,2-diacylglycerol-3-phosphate + CTP(3-) <=> diphosphate(3-) + a CDP-2,3,4-saturated-diacylglycerol | intracellular | 2.7.7.41 | MetaCyc_GJ85_3227_MONOMER | -
MNXR14612_i | diphosphate(3-) + RNA <=> RNA + ribonucleoside triphosphate | intracellular | 2.7.7.48, 2.7.7.6 | MetaCyc_GJ85_359_MONOMER or MetaCyc_GJ85_3971_MONOMER or MetaCyc_GJ85_3972_MONOMER | -
MNXR61660_i | RNA + H2O <=> a 3' phosphooligonucleotide + nucleoside 3'-phosphate | intracellular | 3.1.27.1, 3.1.27.5 | MetaCyc_GJ85_1772_MONOMER or MetaCyc_GJ85_3914_MONOMER or MetaCyc_GJ85_4168_MONOMER or MetaCyc_GJ85_2347_MONOMER | -
3'-Ribonucleotide phosphohydrolase | H2O + nucleoside 3'-phosphate <=> ribonucleoside + phosphate | intracellular | 3.1.3.31, 3.1.3.6 | MetaCyc_GJ85_802_MONOMER | -
5'-ribonucleotide phosphohydrolase | H2O + a nucleoside monophosphate <=> ribonucleoside + phosphate | intracellular | 3.1.3.31, 3.1.3.5 | MetaCyc_GJ85_3099_MONOMER | -
Nucleoside-2',3'-cyclic-phosphate 3'-nucleotidohydrolase | H2O + a nucleoside 2',3'-cyclic phosphate <=> H(+) + nucleoside 3'-phosphate | intracellular | 3.1.4.16 | MetaCyc_GJ85_802_MONOMER | -
MNXR17217_i | RNA + ribonucleoside diphosphate <=> RNA + phosphate | intracellular | 2.7.7.56, 2.7.7.8 | MetaCyc_GJ85_3537_MONOMER or MetaCyc_GJ85_4060_MONOMER | -
2'-Deoxyribonucleoside triphosphate:oxydized-thioredoxin 2'-oxidoreductase | thioredoxin + ribonucleoside triphosphate <=> thioredoxin disulfide + H2O + 2'-deoxyribonucleoside triphosphate | intracellular | 1.17.4.2 | MetaCyc_GJ85_3830_MONOMER | -
Deoxynucleoside triphosphate:DNA deoxynucleotidyltransferase | 2'-deoxyribonucleoside triphosphate + DNA <=> diphosphate(3-) + DNA | intracellular | 2.7.7.31, 2.7.7.49, 2.7.7.7 | MetaCyc_GJ85_3577_MONOMER or MetaCyc_GJ85_4196_MONOMER or MetaCyc_GJ85_709_MONOMER or MetaCyc_GJ85_2293_MONOMER or MetaCyc_GJ85_3218_MONOMER or MetaCyc_GJ85_2_MONOMER or MetaCyc_GJ85_589_MONOMER or MetaCyc_GJ85_919_MONOMER or MetaCyc_GJ85_1045_MONOMER or MetaCyc_GJ85_1680_MONOMER or MetaCyc_GJ85_3027_MONOMER or MetaCyc_GJ85_3106_MONOMER or MetaCyc_GJ85_3803_MONOMER or MetaCyc_GJ85_4261_MONOMER | -
MNXR36846_i | DNA <=> DNA + a nucleoside monophosphate | intracellular | 3.1.11.2 | MetaCyc_GJ85_2260_MONOMER | -
MNXR61634_i | H2O + DNA <=> DNA + a nucleoside monophosphate | intracellular | 3.1.11.1 | MetaCyc_GJ85_2368_MONOMER | -
MNXR61637_i | H2O + single-stranded DNA <=> a single-stranded oligodeoxyribonucleotide + a nucleoside monophosphate | intracellular | 3.1.11.6 | MetaCyc_GJ85_3151_MONOMER or MetaCyc_GJ85_1168_MONOMER | -
MNXR36946_i | H2O + ribonucleoside triphosphate <=> H(+) + diphosphate(3-) + a nucleoside monophosphate | intracellular | 3.6.1.19 | MetaCyc_GJ85_639_MONOMER or MetaCyc_GJ85_835_MONOMER | -
MNXR61655_i | H2O + a RNA-DNA hybrid <=> DNA + a nucleoside monophosphate | intracellular | 3.1.26.4 | MetaCyc_GJ85_1044_MONOMER or MetaCyc_GJ85_3219_MONOMER | -
MNXR38001_i | a tRNA precursor with a 5' extension and a short 3' extension <=> a tRNA precursor with a 5' extension + a nucleoside monophosphate | intracellular | 3.1.13.5 | MetaCyc_GJ85_2047_MONOMER | -
MNXR24308_i | a tRNA precursor with a 5' extension <=> a single-stranded RNA + an uncharged tRNA | intracellular | 3.1.26.5 | MetaCyc_GJ85_1772_MONOMER or MetaCyc_GJ85_3914_MONOMER or MetaCyc_GJ85_4168_MONOMER or MetaCyc_GJ85_4367_MONOMER | -
MNXR24321_i | RNase E mRNA processing substrate <=> RNase E processing product mRNA + a single-stranded RNA | intracellular | 3.1.26.12 | MetaCyc_GJ85_1772_MONOMER or MetaCyc_GJ85_3914_MONOMER or MetaCyc_GJ85_4168_MONOMER | -
MNXR19661_i | RNase E degradation substrate mRNA <=> a single-stranded RNA | intracellular | 3.1.26.12 | MetaCyc_GJ85_1772_MONOMER or MetaCyc_GJ85_3914_MONOMER or MetaCyc_GJ85_4168_MONOMER | -
MNXR24322_i | 5S rRNA + 2 a single-stranded RNA <=> 9S rRNA | intracellular | 3.1.26.12 | MetaCyc_GJ85_1772_MONOMER or MetaCyc_GJ85_3914_MONOMER or MetaCyc_GJ85_4168_MONOMER | -
MNXR24323_i | RNase G degradation substrate mRNA <=> 2 a single-stranded RNA | intracellular | 3.1.26.12 | MetaCyc_GJ85_1772_MONOMER or MetaCyc_GJ85_3914_MONOMER or MetaCyc_GJ85_4168_MONOMER | -
MNXR19665_i | a tRNA precursor with a 5' extension and a short 3' extension <=> a single-stranded RNA + a tRNA precursor with a short 3' extension | intracellular | 3.1.26.5 | MetaCyc_GJ85_1772_MONOMER or MetaCyc_GJ85_3914_MONOMER or MetaCyc_GJ85_4168_MONOMER or MetaCyc_GJ85_4367_MONOMER | -
MNXR19663_i | RNase III mRNA processing substrate <=> RNase III processing product mRNA + 2 a single-stranded RNA | intracellular | 3.1.26.3 | MetaCyc_GJ85_1772_MONOMER or MetaCyc_GJ85_3914_MONOMER or MetaCyc_GJ85_4168_MONOMER or MetaCyc_GJ85_1110_MONOMER | -
MNXR38000_i | ribonucleoside diphosphate + an uncharged tRNA <=> a tRNA precursor with a short 3' extension + phosphate | intracellular | 2.7.7.56 | MetaCyc_GJ85_4060_MONOMER | -
MNXR38002_i | a tRNA precursor with a short 3' extension <=> an uncharged tRNA + a nucleoside monophosphate | intracellular | 3.1.13.5 | MetaCyc_GJ85_2047_MONOMER | -
MNXR61640_i | a nucleoside monophosphate + polynucleotide <=> a tRNA precursor | intracellular | 3.1.13.5 | MetaCyc_GJ85_2047_MONOMER | -
MNXR61653_i | H2O + a tRNA precursor <=> mature tRNA + a single-stranded oligoribonucleotide | intracellular | 3.1.26.11 | MetaCyc_GJ85_10_MONOMER | -
MNXR36848_i | a nucleoside monophosphate <=> RNase II degradation substrate mRNA | intracellular | 3.1.13.1 | MetaCyc_GJ85_1772_MONOMER or MetaCyc_GJ85_3914_MONOMER or MetaCyc_GJ85_4168_MONOMER or MetaCyc_GJ85_786_MONOMER or MetaCyc_GJ85_1796_MONOMER | -
MNXR37998_i | a tRNA precursor with a 5' extension and a long 3' trailer <=> a tRNA precursor with a 5' extension and a short 3' extension + a nucleoside monophosphate | intracellular | 3.1.13.1 | MetaCyc_GJ85_1772_MONOMER or MetaCyc_GJ85_3914_MONOMER or MetaCyc_GJ85_4168_MONOMER or MetaCyc_GJ85_786_MONOMER or MetaCyc_GJ85_1796_MONOMER | -
MNXR24313_i | a polycistronic tRNA precursor <=> a tRNA precursor with a 5' extension and a short 3' extension + a polycistronic tRNA precursor | intracellular | 3.1.26.12 | MetaCyc_GJ85_1772_MONOMER or MetaCyc_GJ85_3914_MONOMER or MetaCyc_GJ85_4168_MONOMER | -
MNXR37999_i | ribonucleoside diphosphate + a tRNA precursor with a 5' extension <=> a tRNA precursor with a 5' extension and a short 3' extension + phosphate | intracellular | 2.7.7.56 | MetaCyc_GJ85_4060_MONOMER | -
MNXR24306_i | a polycistronic tRNA precursor <=> a polycistronic tRNA precursor + a tRNA precursor with a 5' extension and a long 3' trailer | intracellular | 3.1.26.12 | MetaCyc_GJ85_1772_MONOMER or MetaCyc_GJ85_3914_MONOMER or MetaCyc_GJ85_4168_MONOMER | -
MNXR37944_i | a tRNA precursor with a 5' extension and a long 3' trailer <=> a tRNA precursor with a 5' extension + a nucleoside monophosphate | intracellular | 3.1.13.1 | MetaCyc_GJ85_786_MONOMER or MetaCyc_GJ85_1796_MONOMER | -
MNXR38004_i | a nucleoside monophosphate <=> mutated tRNA | intracellular | 3.1.13.1 | MetaCyc_GJ85_786_MONOMER or MetaCyc_GJ85_1796_MONOMER | -
MNXR61647_i | H2O + DNA <=> a 5'-phospho terminated DNA + a 3'-hydroxy terminated DNA | intracellular | 3.1.21.7 | MetaCyc_GJ85_3953_MONOMER | -
MNXR36856_i | ATP + DNA <=> ADP + a double stranded DNA with 5'-terminal phosphate + phosphate | intracellular | 3.1.21.3 | MetaCyc_GJ85_955_MONOMER | -
MNXR61738_i | DNA + an alkylated nucleobase <=> an alkylated DNA + H2O | intracellular | 3.2.2.21 | MetaCyc_GJ85_3326_MONOMER | -
MNXR61938_i | DNA + NAD(+) + (deoxynucleotides)(m) <=> AMP + beta-nicotinamide D-ribonucleotide + (deoxynucleotides)(m) | intracellular | 6.5.1.2 | MetaCyc_GJ85_820_MONOMER or MetaCyc_GJ85_4241_MONOMER | -